# Biosynthesis of various plant secondary metabolites - Campylobacter hominis
KEGG pathway cha00999
Organism: Campylobacter hominis (Prokaryotes > Bacteria > Campylobacterota > Campylobacter)
Genes are placed on KEGG's reference pathway by orthology. The organism may not use every step.
Class: Metabolism > Biosynthesis of other secondary metabolites

[Reactions]
  L-Methionine => S-Adenosyl-L-methionine. Orthophosphate + Diphosphate + S-Adenosyl-L-methionine <=> ATP + L-Methionine + H2O (R00177, EC 2.5.1.6). Catalysed by S-adenosylmethionine synthetase: metK (CHAB381_1103).
  3-Dehydroshikimate => 3,5-Dehydroshikimate. 3-Dehydroshikimate + NADP+ <=> 3,5-Dehydroshikimate + NADPH + H+ (R12885, EC 1.1.1.25). Catalysed by shikimate dehydrogenase: aroE (CHAB381_1649).
